Protein biosynthesis > organelle machinery > mitochondrial ribosome > large ribosomal subunit proteome > component mtRPL9
Selaginella moellendorffii, MapMan bin assignment (PLAZA 5.0)

Identifier: 17.7.1.1.9
Parent bin: Protein biosynthesis > organelle machinery > mitochondrial ribosome > large ribosomal subunit proteome

Genes assigned to this bin (1):
- SMO334G0054
